# Selenocompound metabolism - Arachnia rubra
KEGG pathway arub00450
Organism: Arachnia rubra (Prokaryotes > Bacteria > Actinomycetota > Arachnia)
Projected from a reference pathway through KEGG orthologs, so not all of it need apply to this organism.
Class: Metabolism > Metabolism of other amino acids

[Reactions]
  L-Selenocysteine => L-Alanine + Hydrogen selenide. L-Selenocysteine + Reduced acceptor <=> Hydrogen selenide + L-Alanine + Acceptor (R03599, EC 4.4.1.16). Catalysed by cysteine desulfurase / selenocysteine lyase: J5A65_09850.
  L-Selenocysteine => L-Selenocystathionine. O-Phosphorylhomoserine + L-Selenocysteine <=> L-Selenocystathionine + Orthophosphate (R04944, EC 2.5.1.48). Catalysed by cystathionine gamma-synthase: metB (J5A65_11270).
  L-Selenocystathionine => Selenohomocysteine. L-Selenocystathionine + H2O <=> Selenohomocysteine + Ammonia + Pyruvate (R04941, EC 4.4.1.13). Catalysed by cysteine-S-conjugate beta-lyase: J5A65_13520.
  Selenohomocysteine => L-Selenomethionine. Selenohomocysteine + 5-Methyltetrahydropteroyltri-L-glutamate <=> L-Selenomethionine + Tetrahydropteroyltri-L-glutamate (R09365, EC 2.1.1.13, 2.1.1.14). Catalysed by 5-methyltetrahydrofolate--homocysteine methyltransferase: metH (J5A65_07420); 5-methyltetrahydropteroyltriglutamate--homocysteine methyltransferase: metE (J5A65_14015).
  L-Selenomethionine => Selenomethionyl-tRNA(Met). ATP + L-Selenomethionine + tRNA(Met) <=> AMP + Diphosphate + Selenomethionyl-tRNA(Met) (R04773, EC 6.1.1.10). Catalysed by methionyl-tRNA synthetase: J5A65_09590.
  L-Selenocysteine => L-Selenocystathionine. O-Succinyl-L-homoserine + L-Selenocysteine <=> L-Selenocystathionine + Succinate (R04946, EC 2.5.1.48). Catalysed by cystathionine gamma-synthase: metB.
  Selenite => Hydrogen selenide. Hydrogen selenide + 3 NADP+ + 3 H2O <=> Selenite + 3 NADPH + 5 H+ (R03596, EC 1.8.1.9). Catalysed by thioredoxin reductase (NADPH): trxB (J5A65_14930).
  Methylselenic acid => Methaneselenol. 2 NADPH + 2 H+ + Methylselenic acid <=> 2 NADP+ + 2 H2O + Methaneselenol (R09372, EC 1.8.1.9). Catalysed by thioredoxin reductase (NADPH): trxB.
